Organism: Roseovarius spongiae. Proteins placed by automatic annotation (unreviewed entries).

Other members. Genes: cobA (D6850_16000, A0A3A8AQX7)

Pathway: siroheme biosynthesis (porphyrin-containing compound metabolism) in Roseovarius spongiae.
